Pathway: Thyroid hormone signaling pathway - Pteronotus mesoamericanus (Parnell's mustached bat)
KEGG pathway ppam04919
Organism: Pteronotus mesoamericanus (Parnell's mustached bat) (Eukaryotes > Animals > Mammals > Chiroptera)
The steps and any description are KEGG's general ones. This genome's genes are matched to them by orthology.
Class: Organismal Systems > Endocrine system

[Interactions and regulation (reference wiring, genes placed by orthology)]
* Triiodothyronine activates the complex of ITGB3 + ITGAV.
* The complex of ITGB3 + ITGAV indirectly activates PLCB2 group (PLCB2, PLCB3, PLCB4, PLCB1, PLCD4, PLCD3, PLCD1, PLCE1, PLCG1, PLCG2, PLCZ1) and HRAS/KRAS/NRAS.
* HRAS/KRAS/NRAS activates RAF1.
* RAF1 activates MAP2K1/MAP2K2 by phosphorylation.
* MAP2K1/MAP2K2 activates MAPK3/MAPK1 by phosphorylation.
* MAPK3/MAPK1 activates STAT1, TP53, ESR1 and THRB by phosphorylation.
* MAPK3/MAPK1 activates ATP1A1 group (ATP1A1, ATP1A3, ATP1B4, ATP1B2, ATP1B1, ATP1B3, FXYD2, 129062260 [ATP1A], 129062319 [ATP1A]).
* PLCB2 group activates D-myo-Inositol 1,4,5-trisphosphate and Diacylglycerol.
* Diacylglycerol activates PRKCA/PRKCB/PRKCG.
* PRKCA/PRKCB/PRKCG indirectly activates MAPK3/MAPK1.
* PRKCA/PRKCB/PRKCG activates SLC9A1 by phosphorylation.
* 3',5'-Cyclic AMP activates PRKACA/PRKACB.
* PRKACA/PRKACB activates MAP2K1/MAP2K2.
* The complex of NCOR1 + SIN3A + HDAC2/HDAC1/HDAC3 binds the complex of THRA/THRB + RXRA/RXRB/RXRG.
* Triiodothyronine binds THRA/THRB.
* Thyroxine activates the complex of ITGB3 + ITGAV.
* Calcium cation activates PRKCA/PRKCB/PRKCG.
* The complex of KAT2A/KAT2B + NCOA1/NCOA2/NCOA3 + EP300/CREBBP binds the complex of THRA/THRB + RXRA/RXRB/RXRG.
* The complex of MED4 group (MED4, MED12, MED12L, MED13, MED13L, MED14, MED16, MED17, MED24, MED27, MED30) + MED1/129085587 [MED1] + MED4 group binds the complex of THRA/THRB + RXRA/RXRB/RXRG.
* Triiodothyronine activates the complex of ITGB3 + ITGAV.
* The complex of ITGB3 + ITGAV activates SRC.
* SRC activates PIK3CD group (PIK3CD, PIK3CA, PIK3CB, PIK3R3, PIK3R1, PIK3R2) by phosphorylation.
* PIK3CD group indirectly activates ATP1A1 group.
* PIK3CD group activates Phosphatidylinositol-3,4,5-trisphosphate.
* PIK3CD group activates THRA.
* PIK3CD group indirectly induces expression of RCAN2 and HIF1A.
* Phosphatidylinositol-3,4,5-trisphosphate activates AKT1/AKT3/AKT2.
* AKT1/AKT3/AKT2 activates MDM2, TBC1D4 and PFKFB2 by phosphorylation.
* AKT1/AKT3/AKT2 inhibits GSK3B, TSC2, BAD, FOXO1 and CASP9 by phosphorylation.
* TSC2 inhibits RHEB.
* RHEB activates MTOR.
* GSK3B inhibits CTNNB1 by phosphorylation.
* MDM2 inhibits TP53.
* HIF1A induces expression of SLC2A1 and PFKL/PFKM/PFKP.
* THRB induces expression of CCND1, GATA4, RCAN1, HIF1A, MYC, 129074142 [MYH6_7], ATP2A3/ATP2A1/ATP2A2, PLN, WNT4 and CTNNB1.
* Triiodothyronine binds THRB and THRA.
* THRB activates PIK3CD group.
* PDPK1 activates AKT1/AKT3/AKT2.
* THRA induces expression of 129074142 [MYH6_7], ATP2A3/ATP2A1/ATP2A2, PLN, WNT4, CTNNB1, NOTCH1 group (NOTCH1, NOTCH2, NOTCH3, NOTCH4) and BMP4.
* Thyroxine binds THRA.
* THRA activates ACTB/ACTG1.

[Genes]
* WNT4 (129068971): protein Wnt-4 [K00408]
* PFKL (129072815): ATP-dependent 6-phosphofructokinase, liver type [K00850; EC 2.7.1.11]
* PFKM (129084889): ATP-dependent 6-phosphofructokinase, muscle type [K00850; EC 2.7.1.11]
* PFKP (129085272): ATP-dependent 6-phosphofructokinase, platelet type isoform X1 [K00850; EC 2.7.1.11]
* PIK3CD (129075675): phosphatidylinositol 4,5-bisphosphate 3-kinase catalytic subunit delta isoform isoform X1 [K00922; EC 2.7.1.153]
* PIK3CA (129076577): phosphatidylinositol 4,5-bisphosphate 3-kinase catalytic subunit alpha isoform [K00922; EC 2.7.1.153]
* PIK3CB (129088291): phosphatidylinositol 4,5-bisphosphate 3-kinase catalytic subunit beta isoform [K00922; EC 2.7.1.153]
* PLCG1 (129070698): 1-phosphatidylinositol 4,5-bisphosphate phosphodiesterase gamma-1 [K01116; EC 3.1.4.11]
* FXYD2 (129085923): sodium/potassium-transporting ATPase subunit gamma isoform X1 [K01538]
* 129062260: sodium/potassium-transporting ATPase subunit alpha-2 isoform X1 [K01539; EC 7.2.2.13]
* 129062319: sodium/potassium-transporting ATPase subunit alpha-4 isoform X1 [K01539; EC 7.2.2.13]
* ATP1A1 (129063843): sodium/potassium-transporting ATPase subunit alpha-1 [K01539; EC 7.2.2.13]
* ATP1A3 (129075409): sodium/potassium-transporting ATPase subunit alpha-3 [K01539; EC 7.2.2.13]
* ATP1B4 (129065423): protein ATP1B4 isoform X1 [K01540]
* ATP1B2 (129072291): sodium/potassium-transporting ATPase subunit beta-2 [K01540]
* ATP1B1 (129082056): sodium/potassium-transporting ATPase subunit beta-1 [K01540]
* ATP1B3 (129087864): sodium/potassium-transporting ATPase subunit beta-3 [K01540]
* DIO1 (129070436): type I thyroxine 5'-deiodinase [K01562; EC 1.21.99.4]
* CTNNB1 (129088214): catenin beta-1 isoform X1 [K02105]
* BAD (129068612): bcl2-associated agonist of cell death [K02158]
* NOTCH1 (129079176): neurogenic locus notch homolog protein 1 [K02599]
* PIK3R3 (129069407): phosphatidylinositol 3-kinase regulatory subunit gamma isoform X1 [K02649]
* PIK3R1 (129074590): phosphatidylinositol 3-kinase regulatory subunit alpha isoform X1 [K02649]
* PIK3R2 (129074969): phosphatidylinositol 3-kinase regulatory subunit beta [K02649]
* PRKCA (129070225): protein kinase C alpha type [K02677; EC 2.7.11.13]
* HRAS (129073113): GTPase HRas isoform X1 [K02833]
* GSK3B (129069640): glycogen synthase kinase-3 beta isoform X1 [K03083; EC 2.7.11.26]
* PRKACA (129061554): cAMP-dependent protein kinase catalytic subunit alpha [K04345; EC 2.7.11.11]
* PRKACB (129065641): cAMP-dependent protein kinase catalytic subunit beta isoform X1 [K04345; EC 2.7.11.11]
* RAF1 (129088423): RAF proto-oncogene serine/threonine-protein kinase isoform X1 [K04366; EC 2.7.11.1]
* MAP2K1 (129064157): dual specificity mitogen-activated protein kinase kinase 1 [K04368; EC 2.7.12.2]
* MAP2K2 (129078155): dual specificity mitogen-activated protein kinase kinase 2 [K04369; EC 2.7.12.2]
* MAPK3 (129078069): mitogen-activated protein kinase 3 [K04371; EC 2.7.11.24]
* MAPK1 (129086248): mitogen-activated protein kinase 1 [K04371; EC 2.7.11.24]
* MYC (129084081): myc proto-oncogene protein [K04377]
* CASP9 (129075586): caspase-9 [K04399; EC 3.4.22.62]
* TP53 (129072290): cellular tumor antigen p53 [K04451]
* AKT1 (129066231): RAC-alpha serine/threonine-protein kinase [K04456; EC 2.7.11.1]
* AKT3 (129073033): RAC-gamma serine/threonine-protein kinase [K04456; EC 2.7.11.1]
* AKT2 (129076641): RAC-beta serine/threonine-protein kinase [K04456; EC 2.7.11.1]
* EP300 (129077851): histone acetyltransferase p300 [K04498; EC 2.3.1.48]
* CREBBP (129083641): CREB-binding protein isoform X1 [K04498; EC 2.3.1.48]
* CCND1 (129068523): G1/S-specific cyclin-D1 [K04503]
* NCOR1 (129068777): nuclear receptor corepressor 1 isoform X1 [K04650]
* BMP4 (129066024): bone morphogenetic protein 4 isoform X1 [K04662]
* THRA (129087049): thyroid hormone receptor alpha [K05547]
* ACTB (129069129): actin, cytoplasmic 1 [K05692]
* ACTG1 (129086550): actin, cytoplasmic 2 [K05692]
* SRC (129070719): proto-oncogene tyrosine-protein kinase Src isoform X1 [K05704; EC 2.7.10.2]
* SLC9A1 (129069216): sodium/hydrogen exchanger 1 [K05742]
* PLN (129067734): cardiac phospholamban [K05852]
* ATP2A3 (129072376): sarcoplasmic/endoplasmic reticulum calcium ATPase 3 isoform X1 [K05853; EC 7.2.2.10]
* ATP2A1 (129078083): sarcoplasmic/endoplasmic reticulum calcium ATPase 1 isoform X1 [K05853; EC 7.2.2.10]
* ATP2A2 (129087287): sarcoplasmic/endoplasmic reticulum calcium ATPase 2 [K05853; EC 7.2.2.10]
* PLCD4 (129080346): 1-phosphatidylinositol 4,5-bisphosphate phosphodiesterase delta-4 isoform X1 [K05857; EC 3.1.4.11]
* PLCD3 (129086629): 1-phosphatidylinositol 4,5-bisphosphate phosphodiesterase delta-3 [K05857; EC 3.1.4.11]
* PLCD1 (129088427): 1-phosphatidylinositol 4,5-bisphosphate phosphodiesterase delta-1 [K05857; EC 3.1.4.11]
* PLCB2 (129064066): 1-phosphatidylinositol 4,5-bisphosphate phosphodiesterase beta-2 [K05858; EC 3.1.4.11]
* PLCB3 (129068613): 1-phosphatidylinositol 4,5-bisphosphate phosphodiesterase beta-3 [K05858; EC 3.1.4.11]
* PLCB4 (129070855): 1-phosphatidylinositol 4,5-bisphosphate phosphodiesterase beta-4 isoform X1 [K05858; EC 3.1.4.11]
* PLCB1 (129070857): 1-phosphatidylinositol 4,5-bisphosphate phosphodiesterase beta-1 isoform X1 [K05858; EC 3.1.4.11]
* PLCG2 (129075160): 1-phosphatidylinositol 4,5-bisphosphate phosphodiesterase gamma-2 [K05859; EC 3.1.4.11]
* PLCE1 (129070029): 1-phosphatidylinositol 4,5-bisphosphate phosphodiesterase epsilon-1 [K05860; EC 3.1.4.11]
* PLCZ1 (129084594): 1-phosphatidylinositol 4,5-bisphosphate phosphodiesterase zeta-1 [K05861; EC 3.1.4.11]
* KAT2A (129087012): histone acetyltransferase KAT2A isoform X1 [K06062; EC 2.3.1.48]
* KAT2B (129088290): histone acetyltransferase KAT2B [K06062; EC 2.3.1.48]
* HDAC2 (129067712): histone deacetylase 2 [K06067; EC 3.5.1.98]
* HDAC1 (129069270): histone deacetylase 1 [K06067; EC 3.5.1.98]
* PDPK1 (129083615): 3-phosphoinositide-dependent protein kinase 1 isoform X1 [K06276; EC 2.7.11.1]
* ITGAV (129061828): integrin alpha-V isoform X1 [K06487]
* ITGB3 (129071582): integrin beta-3 isoform X1 [K06493]
* MDM2 (129075868): E3 ubiquitin-protein ligase Mdm2 isoform X1 [K06643; EC 2.3.2.27]
* FOXO1 (129080954): forkhead box protein O1 [K07201]
* MTOR (129075656): serine/threonine-protein kinase mTOR [K07203; EC 2.7.11.1]
* TSC2 (129083598): tuberin isoform X1 [K07207]
* RHEB (129086755): GTP-binding protein Rheb [K07208]
* SLC2A1 (129069366): solute carrier family 2, facilitated glucose transporter member 1 isoform X1 [K07299]
* DIO3 (129066164): thyroxine 5-deiodinase [K07754; EC 1.21.99.3]
* KRAS (129084969): GTPase KRas isoform X1 [K07827]
* NRAS (129063946): GTPase NRas [K07828]
* SLC16A10 (129067704): monocarboxylate transporter 10 [K08187]
* SLC16A2 (129075496): monocarboxylate transporter 8 isoform X1 [K08231]
* HIF1A (129065977): hypoxia-inducible factor 1-alpha [K08268]
* THRB (129088212): thyroid hormone receptor beta [K08362]
* RXRA (129079171): retinoic acid receptor RXR-alpha isoform X1 [K08524]
* RXRB (129067366): retinoic acid receptor RXR-beta isoform X1 [K08525]
* RXRG (129082073): retinoic acid receptor RXR-gamma [K08526]
* ESR1 (129067858): estrogen receptor isoform X1 [K08550]
* SLCO1C1 (129084709): solute carrier organic anion transporter family member 1C1 isoform X1 [K08747]
* NCOA1 (129067282): nuclear receptor coactivator 1 [K09101; EC 2.3.1.48]
* GATA4 (129072450): transcription factor GATA-4 isoform X1 [K09183]
* STAT1 (129065467): signal transducer and activator of transcription 1-alpha/beta isoform X1 [K11220]
* NCOA2 (129084194): nuclear receptor coactivator 2 [K11255]
* NCOA3 (129070637): nuclear receptor coactivator 3 [K11256; EC 2.3.1.48]
* HDAC3 (129066593): histone deacetylase 3 [K11404; EC 3.5.1.98]
* SIN3A (129064243): paired amphipathic helix protein Sin3a [K11644]
* MED17 (129074014): mediator of RNA polymerase II transcription subunit 17 [K15133]
* MED30 (129084290): mediator of RNA polymerase II transcription subunit 30 [K15143]
* 129085587: mediator of RNA polymerase II transcription subunit 1 [K15144]
* MED1 (129086965): mediator of RNA polymerase II transcription subunit 1 [K15144]
* MED4 (129080958): mediator of RNA polymerase II transcription subunit 4 [K15146]
* MED14 (129065263): mediator of RNA polymerase II transcription subunit 14 [K15156]
* MED16 (129080090): mediator of RNA polymerase II transcription subunit 16 [K15159]
* MED12 (129071132): mediator of RNA polymerase II transcription subunit 12 [K15162]
* MED12L (129079928): mediator of RNA polymerase II transcription subunit 12 [K15162]
* MED13 (129071560): mediator of RNA polymerase II transcription subunit 13 [K15164]
* MED13L (129087295): mediator of RNA polymerase II transcription subunit 13 [K15164]
* MED24 (129087037): mediator of RNA polymerase II transcription subunit 24 [K15167]
* MED27 (129079195): mediator of RNA polymerase II transcription subunit 27 [K15170]
* 129074142: myosin-6 isoform X1 [K17751]
* RCAN1 (129074343): calcipressin-1 [K17901]
* TBC1D4 (129080916): TBC1 domain family member 4 [K17902]
* RCAN2 (129067503): calcipressin-2 [K17903]
* DIO2 (129065855): type II thyroxine 5'-deiodinase [K17904; EC 1.21.99.4]
* PFKFB2 (129062327): 6-phosphofructo-2-kinase / fructose-2,6-biphosphatase 2 [K19029; EC 2.7.1.105, 3.1.3.46]
* PRKCB (129076731): protein kinase C beta type isoform X1 [K19662; EC 2.7.11.13]
* PRKCG (129081586): protein kinase C gamma type isoform X1 [K19663; EC 2.7.11.13]
* NOTCH2 (129063746): neurogenic locus notch homolog protein 2 isoform X1 [K20994]
* NOTCH3 (129074800): neurogenic locus notch homolog protein 3 [K20995]
* NOTCH4 (129067917): LOW QUALITY PROTEIN: neurogenic locus notch homolog protein 4 [K20996]
